Lipopolysaccharide biosynthesis in Lichenibacterium ramalinae

Class: Bacterial outer membrane biogenesis. Proteins placed by automatic annotation (unreviewed entries).

Member: 3-deoxy-8-phosphooctulonate synthase (EC 2.5.1.55). Genes: kdsA (D3272_11445, A0A4V1RIQ6)
  D-arabinose 5-phosphate + phosphoenolpyruvate + H2O = 3-deoxy-alpha-D-manno-2-octulosonate-8-phosphate + phosphate [RHEA:14053]
